Organism: Brachypodius melanocephalos. Proteins placed by automatic annotation (unreviewed entries).

Member: [heparan sulfate]-glucosamine N-sulfotransferase (EC 2.8.2.8). Genes: Ndst1 (BRAATR_R00531, A0A7K7LX62)
  alpha-D-glucosaminyl-[heparan sulfate](n) + 3'-phosphoadenylyl sulfate = N-sulfo-alpha-D-glucosaminyl-[heparan sulfate](n) + adenosine 3',5'-bisphosphate + 2 H(+) [RHEA:21980]
Member: protein xylosyltransferase (EC 2.4.2.26). Genes: Xylt2 (BRAATR_R06483, A0A7K7ME09), Xylt1 (BRAATR_R03262, A0A7K7MQR1)
  L-seryl-[protein] + UDP-alpha-D-xylose = 3-O-(beta-D-xylosyl)-L-seryl-[protein] + UDP + H(+) [RHEA:50192]
Other members. Genes: Ndst4 (BRAATR_R02726, A0A7K7M8A4), Ndst2 (BRAATR_R11160, A0A7K7MJA7)

Pathway: heparan sulfate biosynthesis (glycan metabolism) in Brachypodius melanocephalos.
